Serine/threonine-protein kinase PAK 1 (PAK1, UniProt Q08E52)

Organism: Bos taurus
EC: 2.7.11.1

Function
Protein kinase involved in intracellular signaling pathways downstream of integrins and receptor-type kinases that plays an important role in cytoskeleton dynamics, in cell adhesion, migration, proliferation, apoptosis, mitosis, and in vesicle-mediated transport processes. Can directly phosphorylate BAD and protects cells against apoptosis. Activated by interaction with CDC42 and RAC1. Functions as GTPase effector that links the Rho-related GTPases CDC42 and RAC1 to the JNK MAP kinase pathway. Phosphorylates and activates MAP2K1, and thereby mediates activation of downstream MAP kinases. Involved in the reorganization of the actin cytoskeleton, actin stress fibers and of focal adhesion complexes. Phosphorylates the tubulin chaperone TBCB and thereby plays a role in the regulation of microtubule biogenesis and organization of the tubulin cytoskeleton. Plays a role in the regulation of insulin secretion in response to elevated glucose levels. Part of a ternary complex that contains PAK1, DVL1 and MUSK that is important for MUSK-dependent regulation of AChR clustering during the formation of the neuromuscular junction (NMJ). Activity is inhibited in cells undergoing apoptosis, potentially due to binding of CDC2L1 and CDC2L2. Phosphorylates MYL9/MLC2. Phosphorylates RAF1 at 'Ser-338' and 'Ser-339' resulting in: activation of RAF1, stimulation of RAF1 translocation to mitochondria, phosphorylation of BAD by RAF1, and RAF1 binding to BCL2. Phosphorylates SNAI1 at 'Ser-246' promoting its transcriptional repressor activity by increasing its accumulation in the nucleus. In podocytes, promotes NR3C2 nuclear localization. Required for atypical chemokine receptor ACKR2-induced phosphorylation of LIMK1 and cofilin (CFL1) and for the up-regulation of ACKR2 from endosomal compartment to cell membrane, increasing its efficiency in chemokine uptake and degradation. In synapses, seems to mediate the regulation of F-actin cluster formation performed by SHANK3, maybe through CFL1 phosphorylation and inactivation. Plays a role in RUFY3-mediated facilitating gastric cancer cells migration and invasion.

Reactions catalysed
Dual specificity mitogen-activated protein kinase kinase 6 => Dual specificity mitogen-activated protein kinase kinase 6 + Phosphate

Reactions it takes part in
Cell division control protein 42 homolog with GTP + Serine/threonine-protein kinase PAK 1 => Cell division control protein 42 homolog with GTP + Serine/threonine-protein kinase PAK 1

Regulation
Ras-related C3 botulinum toxin substrate 1 activates (+) Serine/threonine-protein kinase PAK 1
Serine/threonine-protein kinase PAK 1 activates (+) LIM domain kinase 1
Cell cycle kinase complex CDK5 inhibits (-) Serine/threonine-protein kinase PAK 1